# DNA replication - Streptomyces koelreuteriae
KEGG pathway skg03030
Organism: Streptomyces koelreuteriae (Prokaryotes > Bacteria > Actinomycetota > Streptomyces)
Genes are placed on KEGG's reference pathway by orthology. The organism may not use every step.
Class: Genetic Information Processing > Replication and repair

A complex network of interacting proteins and enzymes is required for DNA replication. Generally, DNA replication follows a multistep enzymatic pathway. At the DNA replication fork, a DNA helicase (DnaB or MCM complex) precedes the DNA synthetic machinery and unwinds the duplex parental DNA in cooperation with the SSB or RPA. On the leading strand, replication occurs continuously in a 5 to 3 direction, whereas on the lagging strand, DNA replication occurs discontinuously by synthesis and joining of short Okazaki fragments. In prokaryotes, the leading strand replication apparatus consists of a DNA polymerase (pol III core), a sliding clamp (beta), and a clamp loader (gamma delta complex). The DNA primase (DnaG) is needed to form RNA primers. Normally, during replication of the lagging-strand DNA template, an RNA primer is removed either by an RNase H or by the 5 to 3 exonuclease activity of DNA pol I, and the DNA ligase joins the Okazaki fragments. In eukaryotes, three DNA polymerases (alpha, delta, and epsilon) have been identified. DNA primase forms a permanent complex with DNA polymerase alpha. PCNA and RFC function as a clamp and a clamp loader. FEN 1 and RNase H1 remove the RNA from the Okazaki fragments and DNA ligase I joins the DNA.

Genes:
  KJK29_06970: 3'-5' exonuclease [K02342; EC 2.7.7.7]
  KJK29_30085: DEDDh family exonuclease [K02342; EC 2.7.7.7]
  KJK29_31720: 3'-5' exonuclease [K02342; EC 2.7.7.7]
  dnaE (KJK29_28600): DNA polymerase III subunit alpha [K02337; EC 2.7.7.7]
  KJK29_19610: DNA polymerase III subunit gamma and tau [K02343; EC 2.7.7.7]
  KJK29_16395: DNA polymerase III subunit delta' [K02341; EC 2.7.7.7]
  holA (KJK29_25605): DNA polymerase III subunit delta [K02340; EC 2.7.7.7]
  dnaN (KJK29_12885): DNA polymerase III subunit beta [K02338; EC 2.7.7.7]
  dnaN (KJK29_18710): DNA polymerase III subunit beta [K02338; EC 2.7.7.7]
  dnaB (KJK29_18875): replicative DNA helicase [K02314; EC 5.6.2.3]
  dnaG (KJK29_26255): DNA primase [K02316; EC 2.7.7.101]
  KJK29_18855: single-stranded DNA-binding protein [K03111]
  KJK29_24770: single-stranded DNA-binding protein [K03111]
  KJK29_37685: ribonuclease HI [K03469; EC 3.1.26.4]
  KJK29_27230: bifunctional RNase H/acid phosphatase [K22316; EC 3.1.26.4, 3.1.3.73]
  KJK29_08640: ribonuclease HII [K03470; EC 3.1.26.4]
  polA (KJK29_28980): DNA polymerase I [K02335; EC 2.7.7.7]
  ligA (KJK29_10200): NAD-dependent DNA ligase LigA [K01972; EC 6.5.1.2]
